Urea degradation in Duganella fentianensis

Class: Nitrogen metabolism. Proteins placed by automatic annotation (unreviewed entries).

Sub-pathway: CO(2) and NH(3) from urea (urease route)
Step 1 of 1: urease (EC 3.5.1.5). Genes: ureC (GTP23_07430, A0A845HUZ5), ureB (GTP23_07425, A0A845HV45), ureA (GTP23_07420, A0A845I2G5)
  urea + 2 H2O + H(+) = hydrogencarbonate + 2 NH4(+) [RHEA:20557]
